# Cell cycle organisation > organellar DNA replication > genome stability maintenance > RecA-activity modulator (RecX)

Organism: Hordeum vulgare
Source: MapMan bin assignment (PLAZA 5.0)

Genes assigned to this bin (1):
- Horvu_MOREX_2H01G735400

Identifier: 13.5.8.3
Parent bin: Cell cycle organisation > organellar DNA replication > genome stability maintenance
